Glycine biosynthesis in Actinomadura rayongensis

Class: Amino-acid biosynthesis. Proteins placed by automatic annotation (unreviewed entries).

Sub-pathway: glycine from L-serine
Step 1 of 1: glycine hydroxymethyltransferase (EC 2.1.2.1). Genes: glyA (GQ466_02450, A0A6I4W3W1), glyA (GQ466_26700, A0A6I4WLV9)
  (6R)-5,10-methylene-5,6,7,8-tetrahydrofolate + glycine + H2O = (6S)-5,6,7,8-tetrahydrofolate + L-serine [RHEA:15481]
